Organism: Kosmotoga olearia TBF 19.5.1, genome GCF_000023325.1 (Thermotogota); 2 of 4 orthologous groups of one pathway present.

- ProB, Glutamate 5-kinase (COG0263; EC 2.7.2.11): KOLE_RS07125 (WP_015868759.1, 359 aa)
  L-glutamate + ATP = L-glutamyl 5-phosphate + ADP
- ProA, Gamma-glutamyl phosphate reductase (COG0014; EC 1.2.1.41): KOLE_RS07120 (WP_015868758.1, 414 aa)
  L-glutamate 5-semialdehyde + phosphate + NADP(+) = L-glutamyl 5-phosphate + NADPH + H(+)
Not found in this genome: ProC (COG0345), OCDMu (COG2423)

Pathway or system: Proline biosynthesis.
